Porphyrin and chlorophyll metabolism in unclassified Tyzzerella (metagenomic species pangenome msp_0767)
Subsystem of Gut microbiome atlas model msp_0767, a genome-scale metabolic model of unclassified Tyzzerella (metagenomic species pangenome msp_0767). It holds 20 reactions.
The model file names no subsystems; reactions are grouped by the subsystem or pathway that their identifiers have in BiGG, VMH, KEGG or MetaCyc, so a group may be only a fragment of its pathway.

reaction | equation | compartment | EC | gene rule | PMID
5-Aminolevulinate hydro-lyase(adding 5-aminolevulinate and | 2 5-Aminolevulinate => 2 H2O + H+ + Porphobilinogen | cytosol | 4.2.1.24 | - | -
Porphobilinogen ammonia-lyase (polymerizing) | H2O + 4 Porphobilinogen => 4 NH3 + Hydroxymethylbilane | cytosol | 2.5.1.61, 4.3.1.8 | - | -
Hydroxymethylbilane hydro-lyase(cyclizing) | Hydroxymethylbilane <=> H2O + UroporphyrinogenIII | cytosol | 4.2.1.75 | - | -
S-Adenosyl-L-methionine:uroporphyrin-III C-methyltransferase | 2 S-Adenosyl-L-methionine + UroporphyrinogenIII <=> 2 S-Adenosyl-homocysteine + 2 H+ + Precorrin 2 | cytosol | 2.1.1.107 | - | -
S-Adenosyl-L-methionine:precorrin-4 C20-methyltransferase | S-Adenosyl-L-methionine + H+ + Precorrin 2 <=> S-Adenosyl-homocysteine + Precorrin 3A | cytosol | 2.1.1.130 | - | -
S-adenosyl-L-methionine:cobalt-factor-II C20-methyltransferase | S-Adenosyl-L-methionine + Cobalt-precorrin 2 <=> S-Adenosyl-homocysteine + Cobalt-factor III | cytosol | 2.1.1.151 | - | -
(S)-4-Amino-5-oxopentanoate 4,5-aminomutase | 5-Aminolevulinate <=> L-Glutamate1-semialdehyde | cytosol | 5.4.3.8 | - | -
L-glutamate-semialdehyde: NADP+ | NADPH + H+ + L-Glutamyl-tRNA-Glu <=> NADP + L-Glutamate1-semialdehyde + tRNA-Glu | cytosol | 1.2.1.70 | - | -
L-Glutamate:tRNA(Glu) ligase (AMP-forming) | ATP + L-Glutamate + H+ + tRNA-Glu => PPi + AMP + L-Glutamyl-tRNA-Glu | cytosol | 6.1.1.17, 6.1.1.24 | - | -
S-Adenosyl-L-methionine:uroporphyrin-III C-methyltransferase | 2 H+ + Siroheme => Sirohydrochlorin + Fe2+ | cytosol | 4.99.1.4 | - | -
S-Adenosyl-L-methionine:uroporphyrin-III C-methyltransferase | NADH + H+ + Sirohydrochlorin => NAD + Precorrin 2 | cytosol | 1.3.1.76, 2.1.1.107 | - | -
Coproporphyrinogen:oxygen oxidoreductase(decarboxylating) | O2 + 2 H+ + CoproporphyrinogenIII => 2 H2O + 2 CO2 + ProtoporphyrinogenIX | cytosol | 1.3.3.3 | - | -
coproporphyrinogen-III:S-adenosyl-L-methionine | 2 S-Adenosyl-L-methionine + CoproporphyrinogenIII <=> 2 CO2 + 2 L-Methionine + ProtoporphyrinogenIX + 2 5'-Deoxyadenosine | cytosol | 1.3.99.22 | - | -
Nicotinate-nucleotide:dimethylbenzimidazole | Nicotinate ribonucleotide + Dimethylbenzimidazole <=> H+ + Niacin + alpha-Ribazole 5'-phosphate | cytosol | 2.4.2.21 | - | -
Precorrin 8X 11,12-methylmutase | H+ + Precorrin 8 <=> Hydrogenobyrinate | cytosol | 5.4.1.2 | - | -
sirohydrochlorin cobalt-lyase | Cobalt-precorrin 2 => 2 H+ + Co2+ + Sirohydrochlorin | cytosol | 4.99.1.3 | - | -
L-threonine-O-3-phosphate carboxy-lyase | H+ + L-Threonine phosphate => CO2 + (R)-1-Aminopropan-2-yl phosphate | cytosol | 4.1.1.81 | - | -
cob(I)alamin adenosyltransferase | ATP + Cbl <=> Calomide + Triphosphate | cytosol | 2.5.1.17 | - | -
ATP:cob(I)yrinic acid-a,c-diamide Cobeta-adenosyltransferase | Triphosphate + Adenosyl cobyrinate diamide => ATP + Cob(I)yrinate diamide | cytosol | 2.5.1.17 | - | -
ATP:cobinamide Cobeta-adenosyltransferase | Triphosphate + Adenosyl cobinamide => ATP + Cobinamide | cytosol | 2.5.1.17 | - | -